Organism: Nereida ignava. Proteins placed by automatic annotation (unreviewed entries).

Member: phosphatidylglycerol--prolipoprotein diacylglyceryl transferase (EC 2.5.1.145). Genes: lgt_1 (NIG5292_00825, A0A0U1NJB5), lgt_2 (NIG5292_02097, A0A0U1NMT6)
  L-cysteinyl-[prolipoprotein] + a 1,2-diacyl-sn-glycero-3-phospho-(1'-sn-glycerol) = an S-1,2-diacyl-sn-glyceryl-L-cysteinyl-[prolipoprotein] + sn-glycerol 1-phosphate + H(+) [RHEA:56712]

Pathway: lipoprotein biosynthesis (diacylglyceryl transfer) (protein modification) in Nereida ignava.
